Sulfur metabolism - Sphingopyxis granuli
KEGG pathway sgi00920
Organism: Sphingopyxis granuli (Prokaryotes > Bacteria > Alphaproteobacteria > Sphingopyxis)
Genes are placed on KEGG's reference pathway by orthology. The organism may not use every step.
Class: Metabolism > Energy metabolism

Assimilatory sulfate reduction, sulfate => H2S (module M00176, complete in this genome):
1. Sulfate <=> Adenylyl sulfate. ATP + Sulfate <=> Diphosphate + Adenylyl sulfate (R00529, EC 2.7.7.4). Catalysed by bifunctional enzyme CysN/CysC: cysC (SGRAN_2309); sulfate adenylyltransferase subunit 2: cysD (SGRAN_2310).
2. Adenylyl sulfate => 3'-Phosphoadenylyl sulfate. ATP + Adenylyl sulfate <=> ADP + 3'-Phosphoadenylyl sulfate (R00509, EC 2.7.1.25). Catalysed by bifunctional enzyme CysN/CysC: cysC.
3. 3'-Phosphoadenylyl sulfate => Sulfite. Thioredoxin + 3'-Phosphoadenylyl sulfate <=> Thioredoxin disulfide + Sulfite + Adenosine 3',5'-bisphosphate (R02021, EC 1.8.4.8). Catalysed by phosphoadenosine phosphosulfate reductase: cysH (SGRAN_2479).
4. Sulfite <=> Hydrogen sulfide. Hydrogen sulfide + 3 NADP+ + 3 H2O <=> Sulfite + 3 NADPH + 3 H+ (R00858, EC 1.8.1.2). Catalysed by sulfite reductase (NADPH) flavoprotein alpha-component: cysJ (SGRAN_0385); sulfite reductase (NADPH) hemoprotein beta-component: cysI2 (SGRAN_0386), cysI (SGRAN_2477).

Cysteine biosynthesis, serine => cysteine (module M00021, complete in this genome):
1. L-Serine => O-Acetyl-L-serine. L-Serine + Acetyl-CoA <=> O-Acetyl-L-serine + CoA (R00586, EC 2.3.1.30). Catalysed by serine O-acetyltransferase: cysE (SGRAN_2405).
2. O-Acetyl-L-serine + Hydrogen sulfide => L-Cysteine. O-Acetyl-L-serine + Hydrogen sulfide <=> L-Cysteine + Acetate (R00897, EC 2.5.1.47). Catalysed by cysteine synthase: cysK (SGRAN_1471), cysK2 (SGRAN_2305), cysM (SGRAN_4153).

Dimethylsulfoniopropionate (DMSP) degradation, demethylation pathway, DMSP => methanethiol (module M00990, partly present):
1. S,S-Dimethyl-beta-propiothetin => 3-(Methylthio)propanoate. Reaction R10333. No gene is listed for this step.
2. 3-(Methylthio)propanoate => 3-(Methylthio)propanoyl-CoA. ATP + 3-(Methylthio)propanoate + CoA <=> AMP + Diphosphate + 3-(Methylthio)propanoyl-CoA (R10820, EC 6.2.1.44). Catalysed by 3-(methylthio)propionyl---CoA ligase: alkK (SGRAN_0425), alkK2 (SGRAN_0448), alkK4 (SGRAN_1960), SGRAN_4016.
3. 3-(Methylthio)propanoyl-CoA => 3-(Methylthio)acryloyl-CoA. 3-(Methylthio)propanoyl-CoA + Acceptor <=> 3-(Methylthio)acryloyl-CoA + Reduced acceptor (R11130, EC 1.3.99.41). Catalysed by 3-(methylsulfanyl)propanoyl-CoA dehydrogenase: acd2 (SGRAN_2322), SGRAN_3657.
4. 3-(Methylthio)acryloyl-CoA => Methanethiol + Acetaldehyde. Reaction R10936. No gene is listed for this step.

Further reactions:
3'-Phosphoadenylyl sulfate => Adenylyl sulfate. 3'-Phosphoadenylyl sulfate + H2O <=> Adenylyl sulfate + Orthophosphate (R00508, EC 3.1.3.7). Catalysed by 3'(2'), 5'-bisphosphate nucleotidase: cysQ (SGRAN_2308).
O-Succinyl-L-homoserine + Hydrogen sulfide => Succinate + L-Homocysteine. O-Succinyl-L-homoserine + Hydrogen sulfide <=> L-Homocysteine + Succinate (R01288, EC 2.5.1.48, 2.5.1.-). Catalysed by cystathionine gamma-synthase: metB (SGRAN_1803); O-succinylhomoserine sulfhydrylase: metZ (SGRAN_2258).
Hydrogen sulfide => Polysulfide. n Hydrogen sulfide + n Quinone <=> Polysulfide + n Hydroquinone (R10152, EC 1.8.5.4). Catalysed by sulfide:quinone oxidoreductase: SGRAN_0112, sqr2 (SGRAN_0596), sqr (SGRAN_3840).
Thiosulfate => Sulfite. Thiosulfate + Cyanide ion <=> Sulfite + Thiocyanate (R01931, EC 2.8.1.1). Catalysed by thiosulfate/3-mercaptopyruvate sulfurtransferase: sseA (SGRAN_3739).
L-Homoserine => O-Succinyl-L-homoserine. Succinyl-CoA + L-Homoserine <=> CoA + O-Succinyl-L-homoserine (R01777, EC 2.3.1.46). Catalysed by homoserine O-acetyltransferase/O-succinyltransferase: metX-2 (SGRAN_1948), metX (SGRAN_4156).
Alkanesulfonate => Sulfite. Alkanesulfonate + Reduced FMN + Oxygen <=> Aldehyde + FMN + Sulfite + H2O (R07210, EC 1.14.14.5). Catalysed by FMN reductase: ssuE (SGRAN_0507).
Methanesulfonic acid => Sulfite. Methanesulfonic acid + NADH + H+ + Oxygen <=> Formaldehyde + NAD+ + Sulfite + H2O (R09513, EC 1.14.13.111). Catalysed by toluene monooxygenase electron transfer component: thnA4 (SGRAN_2803).
Methanesulfonic acid => Sulfite. Methanesulfonic acid + Reduced FMN + Oxygen <=> FMN + Sulfite + H2O + Formaldehyde (R10206, EC 1.14.14.34, 1.14.14.5). Catalysed by FMN reductase: ssuE.

Modules complete in this genome:
Cysteine biosynthesis, serine => cysteine (M00021)
Assimilatory sulfate reduction, sulfate => H2S (M00176)
